Def6
Organism: Rattus norvegicus (translated from human by orthology)
Identifier: D3ZCK4

Regulation collected from pathway and interaction resources:
- Lck activates Def6 [HPRD, PhosphoPoint, PhosphoSite, SIGNOR, iPTMnet; PMID 12923183, 18976935]
- A6HDR3 acts on Def6 [PhosphoSite, iPTMnet; PMID 22829599]
- Zap70 acts on Def6 [HPRD, NetPath, PhosphoPoint, SPIKE, Wang; PMID 12648457]
- Binding partners, no direction known: Homez [HINT, HuRI; PMID 33961781]; Rac2 [HPRD, SPIKE; PMID 15023524, 16189514]